# Glycolysis / Gluconeogenesis - Streptomyces glycanivorans
KEGG pathway sgly00010
Organism: Streptomyces glycanivorans (Prokaryotes > Bacteria > Actinomycetota > Streptomyces)
Genes are placed on KEGG's reference pathway by orthology. The organism may not use every step.
Only part of this genome's gene assignments is listed here.
Class: Metabolism > Carbohydrate metabolism

Glycolysis is the process of converting glucose into pyruvate and generating small amounts of ATP (energy) and NADH (reducing power). It is a central pathway that produces important precursor metabolites: six-carbon compounds of glucose-6P and fructose-6P and three-carbon compounds of glycerone-P, glyceraldehyde-3P, glycerate-3P, phosphoenolpyruvate, and pyruvate. Acetyl-CoA, another important precursor metabolite, is produced by oxidative decarboxylation of pyruvate. When the enzyme genes of this pathway are examined in completely sequenced genomes, the reaction steps of three-carbon compounds from glycerone-P to pyruvate form a conserved core module, which is found in almost all organisms and which sometimes contains operon structures in bacterial genomes. Gluconeogenesis is a synthesis pathway of glucose from noncarbohydrate precursors. It is essentially a reversal of glycolysis with minor variations of alternative paths.

Pyruvate oxidation, pyruvate => acetyl-CoA (module M00307, complete in this genome):
(1) Pyruvate + Thiamin diphosphate => 2-(alpha-Hydroxyethyl)thiamine diphosphate. Pyruvate + Thiamin diphosphate <=> 2-(alpha-Hydroxyethyl)thiamine diphosphate + CO2 (R00014, EC 1.2.4.1). Catalysed by pyruvate dehydrogenase E1 component: aceE (P8A20_25820), aceE (P8A20_26830).
(2) 2-(alpha-Hydroxyethyl)thiamine diphosphate + Enzyme N6-(lipoyl)lysine <=> [Dihydrolipoyllysine-residue acetyltransferase] S-acetyldihydrolipoyllysine + Thiamin diphosphate (R03270, EC 1.2.4.1). Catalysed by pyruvate dehydrogenase E1 component: aceE.
(3) [Dihydrolipoyllysine-residue acetyltransferase] S-acetyldihydrolipoyllysine <=> Acetyl-CoA + Enzyme N6-(dihydrolipoyl)lysine. Acetyl-CoA + Enzyme N6-(dihydrolipoyl)lysine <=> CoA + [Dihydrolipoyllysine-residue acetyltransferase] S-acetyldihydrolipoyllysine (R02569, EC 2.3.1.12). Catalysed by pyruvate dehydrogenase E2 component (dihydrolipoyllysine-residue acetyltransferase): sucB (P8A20_26840).
- Alternative to steps 1-3: Pyruvate => Acetyl-CoA. Pyruvate + CoA + NAD+ <=> Acetyl-CoA + CO2 + NADH + H+ (R00209, EC 1.2.1.104). Catalysed by pyruvate dehydrogenase E1 component: aceE; dihydrolipoyl dehydrogenase: lpdA (P8A20_26845); pyruvate dehydrogenase E2 component (dihydrolipoyllysine-residue acetyltransferase): sucB.
(4) Enzyme N6-(dihydrolipoyl)lysine <=> Enzyme N6-(lipoyl)lysine. Enzyme N6-(dihydrolipoyl)lysine + NAD+ <=> Enzyme N6-(lipoyl)lysine + NADH + H+ (R07618, EC 1.8.1.4). Catalysed by dihydrolipoyl dehydrogenase: lpdA.

Further reactions:
- alpha-D-Glucose => alpha-D-Glucose 6-phosphate. ATP + alpha-D-Glucose <=> ADP + alpha-D-Glucose 6-phosphate (R01786, EC 2.7.1.2). Catalysed by glucokinase: P8A20_06265.
- alpha-D-Glucose 6-phosphate <=> D-Fructose 6-phosphate (R13199, EC 5.3.1.9). Catalysed by glucose-6-phosphate isomerase: pgi (P8A20_27995).
- D-Glyceraldehyde 3-phosphate <=> 3-Phospho-D-glyceroyl phosphate. D-Glyceraldehyde 3-phosphate + Orthophosphate + NAD+ <=> 3-Phospho-D-glyceroyl phosphate + NADH + H+ (R01061, EC 1.2.1.12). Catalysed by glyceraldehyde 3-phosphate dehydrogenase (phosphorylating): gap (P8A20_27970).
- 2-Phospho-D-glycerate <=> Phosphoenolpyruvate. 2-Phospho-D-glycerate <=> Phosphoenolpyruvate + H2O (R00658, EC 4.2.1.11). Catalysed by enolase 1/2/3: eno (P8A20_21360).
- Phosphoenolpyruvate => Pyruvate. ATP + Pyruvate <=> ADP + Phosphoenolpyruvate (R00200, EC 2.7.1.40). Catalysed by pyruvate kinase: pyk (P8A20_11110), pyk (P8A20_27705).
- D-Fructose 1,6-bisphosphate => D-Fructose 6-phosphate. D-Fructose 1,6-bisphosphate + H2O <=> D-Fructose 6-phosphate + Orthophosphate (R00762, EC 3.1.3.11). Catalysed by fructose-1,6-bisphosphatase II: glpX (P8A20_12760).
- beta-D-Glucose => beta-D-Glucose 6-phosphate. ATP + beta-D-Glucose <=> ADP + beta-D-Glucose 6-phosphate (R01600, EC 2.7.1.2). Catalysed by glucokinase: P8A20_06265.
- alpha-D-Glucose 6-phosphate <=> beta-D-Glucose 6-phosphate (R02739, EC 5.3.1.9). Catalysed by glucose-6-phosphate isomerase: pgi.
- alpha-D-Glucose 6-phosphate <=> beta-D-Fructose 6-phosphate (R02740, EC 5.3.1.9). Catalysed by glucose-6-phosphate isomerase: pgi.
- Pyruvate <=> Phosphoenolpyruvate. ATP + Pyruvate + Orthophosphate <=> AMP + Phosphoenolpyruvate + Diphosphate (R00206, EC 2.7.9.1). Catalysed by pyruvate, orthophosphate dikinase: ppdK (P8A20_24625).
- Acetaldehyde <=> Acetate. Acetaldehyde + NAD+ + H2O <=> Acetate + NADH + H+ (R00710, EC 1.2.1.3). Catalysed by aldehyde dehydrogenase (NAD+): P8A20_20440.
- Acetaldehyde <=> Acetate. Acetaldehyde + NADP+ + H2O <=> Acetate + NADPH + H+ (R00711, EC 1.2.1.-). Catalysed by aldehyde dehydrogenase: P8A20_02580.
- D-Glucose 1-phosphate <=> alpha-D-Glucose 6-phosphate (R00959, EC 5.4.2.2). Catalysed by phosphoglucomutase: pgm (P8A20_34785).
- D-Glucose => alpha-D-Glucose 6-phosphate. Protein N(pi)-phospho-L-histidine + D-Glucose <=> Protein histidine + alpha-D-Glucose 6-phosphate (R02738, EC 2.7.1.199). Catalysed by sugar PTS system EIIA component: P8A20_31840; maltose/glucose PTS system EIICB component: malX (P8A20_33075).
- Salicin => Salicin 6-phosphate. Protein N(pi)-phospho-L-histidine + Salicin <=> Protein histidine + Salicin 6-phosphate (R04394, EC 2.7.1.-). Catalysed by sugar PTS system EIIA component: P8A20_31840.
- Arbutin => Arbutin 6-phosphate. Protein N(pi)-phospho-L-histidine + Arbutin <=> Protein histidine + Arbutin 6-phosphate (R05132, EC 2.7.1.-). Catalysed by sugar PTS system EIIA component: P8A20_31840.

Modules complete in this genome:
- Glycolysis, core module involving three-carbon compounds (M00002)
- Gluconeogenesis, oxaloacetate => fructose-6P (M00003)
- Glycolysis (Embden-Meyerhof pathway), glucose => pyruvate (M00001)
- Pyruvate oxidation, pyruvate => acetyl-CoA (M00307)
